Sobic.002G411000 targets (part 2 of 3)
Sorghum bicolor, PlantRegMap

Method: promoter scan with the factor's binding motif, no further support

Genes with the motif in their promoter, continued:
Sobic.003G073800, Sobic.003G076700, Sobic.003G076800, Sobic.003G077600, Sobic.003G079466, Sobic.003G079750, Sobic.003G080800, Sobic.003G084200, Sobic.003G086900, Sobic.003G087400, Sobic.003G089200, Sobic.003G089400, Sobic.003G089650, Sobic.003G089700, Sobic.003G090300, Sobic.003G090650, Sobic.003G091200, Sobic.003G091500, Sobic.003G091550, Sobic.003G093100, Sobic.003G093800, Sobic.003G093900, Sobic.003G096300, Sobic.003G096600, Sobic.003G096950,
Sobic.003G097500, Sobic.003G099900, Sobic.003G101400, Sobic.003G102000, Sobic.003G104000, Sobic.003G105101, Sobic.003G106400, Sobic.003G107000, Sobic.003G109000, Sobic.003G109766, Sobic.003G109832, Sobic.003G109900, Sobic.003G110866, Sobic.003G110932, Sobic.003G112900, Sobic.003G113100, Sobic.003G115266, Sobic.003G115550, Sobic.003G116300, Sobic.003G116850, Sobic.003G121800, Sobic.003G122500, Sobic.003G124600, Sobic.003G125751, Sobic.003G126100,
Sobic.003G126600, Sobic.003G127400, Sobic.003G128600, Sobic.003G131100, Sobic.003G131600, Sobic.003G132100, Sobic.003G132700, Sobic.003G133201, Sobic.003G133800, Sobic.003G134201, Sobic.003G134700, Sobic.003G134800, Sobic.003G136301, Sobic.003G137000, Sobic.003G137300, Sobic.003G137700, Sobic.003G138200, Sobic.003G139600, Sobic.003G140000, Sobic.003G140800, Sobic.003G140900, Sobic.003G142100, Sobic.003G143600, Sobic.003G144950, Sobic.003G146400,
Sobic.003G146600, Sobic.003G147500, Sobic.003G147800, Sobic.003G147900, Sobic.003G148900, Sobic.003G150000, Sobic.003G151900, Sobic.003G153000, Sobic.003G153700, Sobic.003G154600, Sobic.003G154700, Sobic.003G154900, Sobic.003G155300, Sobic.003G156200, Sobic.003G156500, Sobic.003G156600, Sobic.003G159200, Sobic.003G159500, Sobic.003G160200, Sobic.003G163900, Sobic.003G164100, Sobic.003G164600, Sobic.003G165101, Sobic.003G167825, Sobic.003G169800,
Sobic.003G170366, Sobic.003G171300, Sobic.003G174100, Sobic.003G175950, Sobic.003G178200, Sobic.003G178900, Sobic.003G179100, Sobic.003G179600, Sobic.003G179700, Sobic.003G180200, Sobic.003G180300, Sobic.003G180600, Sobic.003G181000, Sobic.003G181400, Sobic.003G181900, Sobic.003G182501, Sobic.003G182901, Sobic.003G183100, Sobic.003G183200, Sobic.003G184699, Sobic.003G185900, Sobic.003G186200, Sobic.003G187100, Sobic.003G189000, Sobic.003G189100,
Sobic.003G189800, Sobic.003G190000, Sobic.003G190200, Sobic.003G193200, Sobic.003G193300, Sobic.003G193600, Sobic.003G194100, Sobic.003G195500, Sobic.003G198701, Sobic.003G199900, Sobic.003G200400, Sobic.003G200900, Sobic.003G201850, Sobic.003G202100, Sobic.003G202800, Sobic.003G203100, Sobic.003G203200, Sobic.003G203700, Sobic.003G203866, Sobic.003G203900, Sobic.003G205600, Sobic.003G205700, Sobic.003G207200, Sobic.003G207400, Sobic.003G211000,
Sobic.003G211700, Sobic.003G211800, Sobic.003G213600, Sobic.003G213700, Sobic.003G213800, Sobic.003G214300, Sobic.003G214500, Sobic.003G215300, Sobic.003G216232, Sobic.003G217100, Sobic.003G217632, Sobic.003G218200, Sobic.003G219300, Sobic.003G219700, Sobic.003G220000, Sobic.003G221900, Sobic.003G222000, Sobic.003G222800, Sobic.003G223600, Sobic.003G224300, Sobic.003G224400, Sobic.003G225200, Sobic.003G225900, Sobic.003G227000, Sobic.003G227600,
Sobic.003G229200, Sobic.003G229600, Sobic.003G230500, Sobic.003G231100, Sobic.003G232332, Sobic.003G233100, Sobic.003G233400, Sobic.003G233700, Sobic.003G233800, Sobic.003G234200, Sobic.003G235200, Sobic.003G237201, Sobic.003G238000, Sobic.003G238400, Sobic.003G240200, Sobic.003G241100, Sobic.003G241500, Sobic.003G242200, Sobic.003G242300, Sobic.003G242500, Sobic.003G243000, Sobic.003G243200, Sobic.003G243900, Sobic.003G245000, Sobic.003G245101,
Sobic.003G245201, Sobic.003G245900, Sobic.003G246500, Sobic.003G247900, Sobic.003G248500, Sobic.003G248901, Sobic.003G250900, Sobic.003G252300, Sobic.003G253400, Sobic.003G253500, Sobic.003G254850, Sobic.003G254900, Sobic.003G255000, Sobic.003G255700, Sobic.003G256800, Sobic.003G256900, Sobic.003G257400, Sobic.003G258200, Sobic.003G260100, Sobic.003G261000, Sobic.003G261100, Sobic.003G261400, Sobic.003G264000, Sobic.003G264700, Sobic.003G266200,
Sobic.003G267200, Sobic.003G268300, Sobic.003G270000, Sobic.003G271100, Sobic.003G272200, Sobic.003G274200, Sobic.003G275501, Sobic.003G276200, Sobic.003G276400, Sobic.003G276500, Sobic.003G277600, Sobic.003G279900, Sobic.003G280700, Sobic.003G281800, Sobic.003G281900, Sobic.003G283000, Sobic.003G283750, Sobic.003G283800, Sobic.003G284000, Sobic.003G285101, Sobic.003G286100, Sobic.003G286200, Sobic.003G287100, Sobic.003G288401, Sobic.003G290800,
Sobic.003G291050, Sobic.003G292200, Sobic.003G296700, Sobic.003G298400, Sobic.003G300000, Sobic.003G301900, Sobic.003G304700, Sobic.003G307801, Sobic.003G309050, Sobic.003G310000, Sobic.003G311200, Sobic.003G312000, Sobic.003G313100, Sobic.003G314500, Sobic.003G315332, Sobic.003G316350, Sobic.003G316400, Sobic.003G318100, Sobic.003G319400, Sobic.003G320300, Sobic.003G321101, Sobic.003G322300, Sobic.003G323000, Sobic.003G323201, Sobic.003G324500,
Sobic.003G326200, Sobic.003G326800, Sobic.003G328300, Sobic.003G333000, Sobic.003G338000, Sobic.003G338500, Sobic.003G338600, Sobic.003G341200, Sobic.003G341500, Sobic.003G342000, Sobic.003G343700, Sobic.003G345600, Sobic.003G347520, Sobic.003G347560, Sobic.003G350900, Sobic.003G351300, Sobic.003G352700, Sobic.003G354300, Sobic.003G354850, Sobic.003G355000, Sobic.003G356800, Sobic.003G356850, Sobic.003G361000, Sobic.003G361600, Sobic.003G362000,
Sobic.003G362300, Sobic.003G362900, Sobic.003G363700, Sobic.003G363800, Sobic.003G368800, Sobic.003G370800, Sobic.003G372950, Sobic.003G373050, Sobic.003G374300, Sobic.003G378000, Sobic.003G378050, Sobic.003G378400, Sobic.003G379450, Sobic.003G380600, Sobic.003G382400, Sobic.003G382500, Sobic.003G384750, Sobic.003G388150, Sobic.003G388251, Sobic.003G388500, Sobic.003G388601, Sobic.003G389500, Sobic.003G390000, Sobic.003G394600, Sobic.003G396800,
Sobic.003G398500, Sobic.003G398600, Sobic.003G399000, Sobic.003G399166, Sobic.003G402200, Sobic.003G404500, Sobic.003G404800, Sobic.003G405300, Sobic.003G406500, Sobic.003G407600, Sobic.003G409700, Sobic.003G410000, Sobic.003G411300, Sobic.003G411500, Sobic.003G413000, Sobic.003G414200, Sobic.003G414600, Sobic.003G417350, Sobic.003G418400, Sobic.003G419200, Sobic.003G419900, Sobic.003G420000, Sobic.003G421700, Sobic.003G423300, Sobic.003G426600,
Sobic.003G426800, Sobic.003G428700, Sobic.003G430900, Sobic.003G432200, Sobic.003G432700, Sobic.003G433000, Sobic.003G433600, Sobic.003G435400, Sobic.003G435600, Sobic.003G436100, Sobic.003G436200, Sobic.003G437500, Sobic.003G438500, Sobic.003G438900, Sobic.003G439700, Sobic.003G440600, Sobic.003G441301, Sobic.003G441500, Sobic.003G442300, Sobic.004G002000, Sobic.004G002100, Sobic.004G003000, Sobic.004G003401, Sobic.004G004200, Sobic.004G004800,
Sobic.004G006200, Sobic.004G007100, Sobic.004G008600, Sobic.004G009000, Sobic.004G010600, Sobic.004G012800, Sobic.004G014200, Sobic.004G014600, Sobic.004G014900, Sobic.004G015550, Sobic.004G016300, Sobic.004G016700, Sobic.004G019200, Sobic.004G019500, Sobic.004G019800, Sobic.004G020300, Sobic.004G020401, Sobic.004G020700, Sobic.004G021200, Sobic.004G021400, Sobic.004G021700, Sobic.004G022100, Sobic.004G023500, Sobic.004G023600, Sobic.004G024350,
Sobic.004G025100, Sobic.004G025400, Sobic.004G025600, Sobic.004G025700, Sobic.004G025800, Sobic.004G027100, Sobic.004G027300, Sobic.004G027700, Sobic.004G027800, Sobic.004G028966, Sobic.004G030400, Sobic.004G031300, Sobic.004G031800, Sobic.004G032100, Sobic.004G032300, Sobic.004G032400, Sobic.004G032800, Sobic.004G033800, Sobic.004G035700, Sobic.004G035750, Sobic.004G035800, Sobic.004G037300, Sobic.004G038400, Sobic.004G038850, Sobic.004G039900,
Sobic.004G040400, Sobic.004G041200, Sobic.004G042501, Sobic.004G042600, Sobic.004G043301, Sobic.004G043500, Sobic.004G044900, Sobic.004G045300, Sobic.004G046300, Sobic.004G046600, Sobic.004G047800, Sobic.004G050200, Sobic.004G050300, Sobic.004G050400, Sobic.004G051401, Sobic.004G052600, Sobic.004G052700, Sobic.004G052900, Sobic.004G054900, Sobic.004G055200, Sobic.004G055500, Sobic.004G055600, Sobic.004G055901, Sobic.004G056100, Sobic.004G056201,
Sobic.004G057000, Sobic.004G057300, Sobic.004G057800, Sobic.004G058700, Sobic.004G059300, Sobic.004G060900, Sobic.004G061900, Sobic.004G062900, Sobic.004G064900, Sobic.004G066100, Sobic.004G066700, Sobic.004G067300, Sobic.004G067600, Sobic.004G069100, Sobic.004G071050, Sobic.004G071100, Sobic.004G072100, Sobic.004G073166, Sobic.004G073300, Sobic.004G077200, Sobic.004G077600, Sobic.004G077800, Sobic.004G077900, Sobic.004G078400, Sobic.004G079800,
Sobic.004G080901, Sobic.004G081300, Sobic.004G081701, Sobic.004G081800, Sobic.004G082500, Sobic.004G082600, Sobic.004G082700, Sobic.004G083250, Sobic.004G084200, Sobic.004G084300, Sobic.004G084400, Sobic.004G085600, Sobic.004G086150, Sobic.004G086300, Sobic.004G087000, Sobic.004G087050, Sobic.004G087100, Sobic.004G088100, Sobic.004G088551, Sobic.004G088700, Sobic.004G088800, Sobic.004G088900, Sobic.004G089000, Sobic.004G089100, Sobic.004G089901,
Sobic.004G090300, Sobic.004G091700, Sobic.004G092350, Sobic.004G093300, Sobic.004G095300, Sobic.004G096801, Sobic.004G097400, Sobic.004G100500, Sobic.004G101300, Sobic.004G101700, Sobic.004G102000, Sobic.004G102750, Sobic.004G102800, Sobic.004G103600, Sobic.004G104300, Sobic.004G106200, Sobic.004G107200, Sobic.004G108001, Sobic.004G109900, Sobic.004G112900, Sobic.004G113400, Sobic.004G115350, Sobic.004G116900, Sobic.004G117000, Sobic.004G117900,
Sobic.004G119200, Sobic.004G120000, Sobic.004G120200, Sobic.004G120233, Sobic.004G121800, Sobic.004G123000, Sobic.004G123400, Sobic.004G127350, Sobic.004G129300, Sobic.004G130200, Sobic.004G130500, Sobic.004G130700, Sobic.004G131800, Sobic.004G132700, Sobic.004G133000, Sobic.004G133900, Sobic.004G135200, Sobic.004G136701, Sobic.004G137500, Sobic.004G137801, Sobic.004G138200, Sobic.004G138300, Sobic.004G138800, Sobic.004G139800, Sobic.004G140850,
Sobic.004G143550, Sobic.004G144000, Sobic.004G144433, Sobic.004G145500, Sobic.004G146200, Sobic.004G146300, Sobic.004G146400, Sobic.004G146600, Sobic.004G147600, Sobic.004G148900, Sobic.004G149200, Sobic.004G153300, Sobic.004G153800, Sobic.004G154300, Sobic.004G155150, Sobic.004G160600, Sobic.004G161501, Sobic.004G161650, Sobic.004G162000, Sobic.004G162400, Sobic.004G162900, Sobic.004G163100, Sobic.004G163200, Sobic.004G163700, Sobic.004G165700,
Sobic.004G166600, Sobic.004G167600, Sobic.004G168100, Sobic.004G168200, Sobic.004G168432, Sobic.004G168900, Sobic.004G169100, Sobic.004G170100, Sobic.004G171300, Sobic.004G171350, Sobic.004G172500, Sobic.004G173100, Sobic.004G173500, Sobic.004G173700, Sobic.004G174000, Sobic.004G174200, Sobic.004G174500, Sobic.004G174800, Sobic.004G175000, Sobic.004G175500, Sobic.004G176400, Sobic.004G176500, Sobic.004G176900, Sobic.004G176950, Sobic.004G178400,
Sobic.004G178800, Sobic.004G178901, Sobic.004G181100, Sobic.004G181200, Sobic.004G181300, Sobic.004G182000, Sobic.004G182201, Sobic.004G182800, Sobic.004G183501, Sobic.004G184101, Sobic.004G184400, Sobic.004G184500, Sobic.004G184900, Sobic.004G185400, Sobic.004G185600, Sobic.004G186200, Sobic.004G186800, Sobic.004G187701, Sobic.004G188201, Sobic.004G188900, Sobic.004G189500, Sobic.004G191100, Sobic.004G191800, Sobic.004G192600, Sobic.004G193100,
Sobic.004G193200, Sobic.004G193350, Sobic.004G194400, Sobic.004G196200, Sobic.004G198500, Sobic.004G199700, Sobic.004G200000, Sobic.004G200100, Sobic.004G200900, Sobic.004G202200, Sobic.004G202400, Sobic.004G202600, Sobic.004G203100, Sobic.004G203150, Sobic.004G205200, Sobic.004G206300, Sobic.004G206500, Sobic.004G206700, Sobic.004G207766, Sobic.004G207800, Sobic.004G208201, Sobic.004G209600, Sobic.004G210000, Sobic.004G210101, Sobic.004G210601,
Sobic.004G210800, Sobic.004G211100, Sobic.004G212350, Sobic.004G213500, Sobic.004G213900, Sobic.004G215200, Sobic.004G215700, Sobic.004G216500, Sobic.004G216600, Sobic.004G217300, Sobic.004G217400, Sobic.004G217600, Sobic.004G219100, Sobic.004G221500, Sobic.004G223100, Sobic.004G223600, Sobic.004G223900, Sobic.004G224000, Sobic.004G225400, Sobic.004G226200, Sobic.004G226300, Sobic.004G226600, Sobic.004G226700, Sobic.004G227100, Sobic.004G227700,
Sobic.004G229500, Sobic.004G231850, Sobic.004G233000, Sobic.004G234600, Sobic.004G235300, Sobic.004G236100, Sobic.004G239200, Sobic.004G239800, Sobic.004G239901, Sobic.004G240100, Sobic.004G241700, Sobic.004G243900, Sobic.004G244200, Sobic.004G244300, Sobic.004G245000, Sobic.004G245400, Sobic.004G246100, Sobic.004G247900, Sobic.004G248900, Sobic.004G249000, Sobic.004G250400, Sobic.004G251200, Sobic.004G251701, Sobic.004G253000, Sobic.004G254100,
Sobic.004G254500, Sobic.004G255100, Sobic.004G255200, Sobic.004G255300, Sobic.004G256200, Sobic.004G257100, Sobic.004G258450, Sobic.004G258700, Sobic.004G259366, Sobic.004G259500, Sobic.004G260000, Sobic.004G261100, Sobic.004G262000, Sobic.004G265000, Sobic.004G268100, Sobic.004G269300, Sobic.004G270600, Sobic.004G271500, Sobic.004G274500, Sobic.004G275600, Sobic.004G276166, Sobic.004G279601, Sobic.004G280100, Sobic.004G280700, Sobic.004G281750,
Sobic.004G282500, Sobic.004G285100, Sobic.004G285450, Sobic.004G286100, Sobic.004G288800, Sobic.004G289400, Sobic.004G289500, Sobic.004G289600, Sobic.004G290200, Sobic.004G291100, Sobic.004G293400, Sobic.004G293800, Sobic.004G296400, Sobic.004G296800, Sobic.004G298000, Sobic.004G299200, Sobic.004G299850, Sobic.004G300100, Sobic.004G303550, Sobic.004G304100, Sobic.004G304550, Sobic.004G304900, Sobic.004G305100, Sobic.004G305200, Sobic.004G308900,
Sobic.004G309000, Sobic.004G309100, Sobic.004G309700, Sobic.004G310600, Sobic.004G311100, Sobic.004G311600, Sobic.004G312500, Sobic.004G313300, Sobic.004G313400, Sobic.004G313500, Sobic.004G313800, Sobic.004G314500, Sobic.004G314800, Sobic.004G315100, Sobic.004G318600, Sobic.004G318700, Sobic.004G319900, Sobic.004G321300, Sobic.004G321800, Sobic.004G324700, Sobic.004G324800, Sobic.004G325766, Sobic.004G326100, Sobic.004G327400, Sobic.004G328601,
Sobic.004G329700, Sobic.004G330000, Sobic.004G330100, Sobic.004G330600, Sobic.004G330800, Sobic.004G331100, Sobic.004G332800, Sobic.004G333900, Sobic.004G334300, Sobic.004G334900, Sobic.004G337132, Sobic.004G337900, Sobic.004G337925, Sobic.004G337975, Sobic.004G338100, Sobic.004G338800, Sobic.004G340800, Sobic.004G343000, Sobic.004G343400, Sobic.004G343500, Sobic.004G345001, Sobic.004G345100, Sobic.004G347866, Sobic.004G348000, Sobic.004G348100,
Sobic.004G349500, Sobic.004G349550, Sobic.004G350100, Sobic.004G350200, Sobic.004G351866, Sobic.004G351932, Sobic.004G353200, Sobic.004G353500, Sobic.004G355101, Sobic.004G355401, Sobic.004G355500, Sobic.004G356200, Sobic.004G356700, Sobic.004G356800, Sobic.004G358000, Sobic.004G359300, Sobic.005G001400, Sobic.005G002300, Sobic.005G002400, Sobic.005G002900, Sobic.005G003800, Sobic.005G004400, Sobic.005G004500, Sobic.005G005000, Sobic.005G005300,
Sobic.005G005600, Sobic.005G008101, Sobic.005G008500, Sobic.005G008700, Sobic.005G009100, Sobic.005G009200, Sobic.005G009600, Sobic.005G009900, Sobic.005G011000, Sobic.005G012000, Sobic.005G014500, Sobic.005G014950, Sobic.005G015200, Sobic.005G016550, Sobic.005G018500, Sobic.005G019500, Sobic.005G020200, Sobic.005G021950, Sobic.005G022200, Sobic.005G022400, Sobic.005G023000, Sobic.005G023100, Sobic.005G024200, Sobic.005G024600, Sobic.005G024700,
Sobic.005G025400, Sobic.005G025500, Sobic.005G025600, Sobic.005G026900, Sobic.005G027840, Sobic.005G027920, Sobic.005G028200, Sobic.005G028300, Sobic.005G028800, Sobic.005G029500, Sobic.005G029600, Sobic.005G030100, Sobic.005G030200, Sobic.005G030266, Sobic.005G030700, Sobic.005G030850, Sobic.005G033801, Sobic.005G034400, Sobic.005G035300, Sobic.005G035600, Sobic.005G036400, Sobic.005G036600, Sobic.005G037600, Sobic.005G037700, Sobic.005G038100,
Sobic.005G038500, Sobic.005G040100, Sobic.005G040800, Sobic.005G041100, Sobic.005G041200, Sobic.005G041500, Sobic.005G043100, Sobic.005G043700, Sobic.005G044400, Sobic.005G045000, Sobic.005G045700, Sobic.005G046600, Sobic.005G047800, Sobic.005G048250, Sobic.005G048300, Sobic.005G048800, Sobic.005G049100, Sobic.005G049966, Sobic.005G050032, Sobic.005G050100, Sobic.005G050800, Sobic.005G051200, Sobic.005G052700, Sobic.005G054401, Sobic.005G055501,
Sobic.005G055700, Sobic.005G056500, Sobic.005G057750, Sobic.005G058200, Sobic.005G059400, Sobic.005G059900, Sobic.005G060100, Sobic.005G060300, Sobic.005G060766, Sobic.005G061000, Sobic.005G061400, Sobic.005G062800, Sobic.005G067000, Sobic.005G067700, Sobic.005G067933, Sobic.005G068500, Sobic.005G068600, Sobic.005G069000, Sobic.005G069332, Sobic.005G069500, Sobic.005G070301, Sobic.005G072100, Sobic.005G072400, Sobic.005G072500, Sobic.005G073200,
Sobic.005G073300, Sobic.005G073700, Sobic.005G073800, Sobic.005G074000, Sobic.005G075500, Sobic.005G077001, Sobic.005G077200, Sobic.005G077300, Sobic.005G077400, Sobic.005G077466, Sobic.005G077600, Sobic.005G077750, Sobic.005G077933, Sobic.005G078600, Sobic.005G078700, Sobic.005G079025, Sobic.005G079400, Sobic.005G080050, Sobic.005G082780, Sobic.005G082820, Sobic.005G082860, Sobic.005G083932, Sobic.005G085200, Sobic.005G088800, Sobic.005G088900,
Sobic.005G089000, Sobic.005G089200, Sobic.005G089300, Sobic.005G089600, Sobic.005G090100, Sobic.005G090300, Sobic.005G090900, Sobic.005G093300, Sobic.005G093400, Sobic.005G093901, Sobic.005G095700, Sobic.005G096300, Sobic.005G098200, Sobic.005G098800, Sobic.005G099150, Sobic.005G099200, Sobic.005G100000, Sobic.005G100200, Sobic.005G100250, Sobic.005G100400, Sobic.005G100500, Sobic.005G101700, Sobic.005G102300, Sobic.005G102451, Sobic.005G103000,
Sobic.005G103300, Sobic.005G106200, Sobic.005G108501, Sobic.005G108801, Sobic.005G108900, Sobic.005G109101, Sobic.005G110550, Sobic.005G112066, Sobic.005G112100, Sobic.005G112632, Sobic.005G112800, Sobic.005G113300, Sobic.005G114101, Sobic.005G115000, Sobic.005G116200, Sobic.005G116400, Sobic.005G117001, Sobic.005G121500, Sobic.005G122700, Sobic.005G122850, Sobic.005G123000, Sobic.005G124700, Sobic.005G125100, Sobic.005G125950, Sobic.005G128100,
Sobic.005G128800, Sobic.005G129301, Sobic.005G129900, Sobic.005G130001, Sobic.005G131800, Sobic.005G132600, Sobic.005G132800, Sobic.005G133000, Sobic.005G133100, Sobic.005G133133, Sobic.005G133350, Sobic.005G133500, Sobic.005G133600, Sobic.005G133700, Sobic.005G133800, Sobic.005G134501, Sobic.005G136100, Sobic.005G136200, Sobic.005G137700, Sobic.005G138150, Sobic.005G138500, Sobic.005G139300, Sobic.005G139400, Sobic.005G142101, Sobic.005G142400,
Sobic.005G142800, Sobic.005G142900, Sobic.005G143000, Sobic.005G143500, Sobic.005G144500, Sobic.005G145300, Sobic.005G148201, Sobic.005G148900, Sobic.005G149000, Sobic.005G149100, Sobic.005G149400, Sobic.005G152300, Sobic.005G152800, Sobic.005G153000, Sobic.005G155100, Sobic.005G155200, Sobic.005G155300, Sobic.005G156450, Sobic.005G156500, Sobic.005G156600, Sobic.005G157100, Sobic.005G158100, Sobic.005G158901, Sobic.005G159600, Sobic.005G160700,
Sobic.005G163200, Sobic.005G163301, Sobic.005G163600, Sobic.005G164500, Sobic.005G164700, Sobic.005G165032, Sobic.005G165100, Sobic.005G165300, Sobic.005G165850, Sobic.005G165900, Sobic.005G166200, Sobic.005G167800, Sobic.005G169300, Sobic.005G169600, Sobic.005G170000, Sobic.005G170700, Sobic.005G171900, Sobic.005G172000, Sobic.005G175150, Sobic.005G175200, Sobic.005G175300, Sobic.005G177700, Sobic.005G178550, Sobic.005G178950, Sobic.005G179500,
Sobic.005G182000, Sobic.005G182600, Sobic.005G183700, Sobic.005G185000, Sobic.005G185200, Sobic.005G185300, Sobic.005G186400, Sobic.005G187600, Sobic.005G187800, Sobic.005G189300, Sobic.005G189400, Sobic.005G194900, Sobic.005G195301, Sobic.005G195600, Sobic.005G196000, Sobic.005G196100, Sobic.005G196200, Sobic.005G196900, Sobic.005G197300, Sobic.005G197900, Sobic.005G198100, Sobic.005G201400, Sobic.005G201501, Sobic.005G203750, Sobic.005G203800,
Sobic.005G204800, Sobic.005G206601, Sobic.005G207100, Sobic.005G207200, Sobic.005G207800, Sobic.005G207900, Sobic.005G208600, Sobic.005G208700, Sobic.005G209400, Sobic.005G209800, Sobic.005G210300, Sobic.005G210350, Sobic.005G210600, Sobic.005G210850, Sobic.005G211400, Sobic.005G212400, Sobic.005G213000, Sobic.005G216866, Sobic.005G217700, Sobic.005G220000, Sobic.005G220101, Sobic.005G221675, Sobic.005G223000, Sobic.005G225200, Sobic.005G226100,
Sobic.005G226500, Sobic.005G226600, Sobic.005G227151, Sobic.005G227300, Sobic.005G227400, Sobic.005G230300, Sobic.005G232000, Sobic.006G000200, Sobic.006G000700, Sobic.006G001100, Sobic.006G002300, Sobic.006G003300, Sobic.006G003501, Sobic.006G004800, Sobic.006G007450, Sobic.006G007600, Sobic.006G008900, Sobic.006G010900, Sobic.006G012000, Sobic.006G012900, Sobic.006G013800, Sobic.006G013900, Sobic.006G014000, Sobic.006G015750, Sobic.006G016200,
Sobic.006G016500, Sobic.006G018400, Sobic.006G019100, Sobic.006G019901, Sobic.006G020500, Sobic.006G021200, Sobic.006G022500, Sobic.006G023000, Sobic.006G027000, Sobic.006G029200, Sobic.006G029300, Sobic.006G029400, Sobic.006G031300, Sobic.006G033260, Sobic.006G033380, Sobic.006G034250, Sobic.006G034300, Sobic.006G035500, Sobic.006G037150, Sobic.006G038100, Sobic.006G038200, Sobic.006G038951, Sobic.006G039000, Sobic.006G039300, Sobic.006G039900,
Sobic.006G040500, Sobic.006G040800, Sobic.006G044301, Sobic.006G045700, Sobic.006G048775, Sobic.006G049600, Sobic.006G050050, Sobic.006G052800, Sobic.006G053900, Sobic.006G056600, Sobic.006G059900, Sobic.006G061900, Sobic.006G062500, Sobic.006G063400, Sobic.006G063700, Sobic.006G064300, Sobic.006G064400, Sobic.006G064700, Sobic.006G065100, Sobic.006G065850, Sobic.006G068400, Sobic.006G070032, Sobic.006G071096, Sobic.006G073001, Sobic.006G073150,
Sobic.006G074000, Sobic.006G074400, Sobic.006G075300, Sobic.006G075350, Sobic.006G075500, Sobic.006G077000, Sobic.006G077700, Sobic.006G078600, Sobic.006G079100, Sobic.006G079800, Sobic.006G080100, Sobic.006G082800, Sobic.006G083100, Sobic.006G084600, Sobic.006G085100, Sobic.006G085500, Sobic.006G086600, Sobic.006G087300, Sobic.006G088100, Sobic.006G088500, Sobic.006G089200, Sobic.006G092500, Sobic.006G094300, Sobic.006G095500, Sobic.006G099501,
Sobic.006G100400, Sobic.006G102650, Sobic.006G103601, Sobic.006G103700, Sobic.006G105800, Sobic.006G107200, Sobic.006G107600, Sobic.006G108766, Sobic.006G111800, Sobic.006G113200, Sobic.006G113301, Sobic.006G113700, Sobic.006G114000, Sobic.006G114500, Sobic.006G118150, Sobic.006G118300, Sobic.006G118500, Sobic.006G119700, Sobic.006G123900, Sobic.006G124700, Sobic.006G125700, Sobic.006G126400, Sobic.006G126900, Sobic.006G127300, Sobic.006G127350,
Sobic.006G127700, Sobic.006G129466, Sobic.006G130900, Sobic.006G131700, Sobic.006G135800, Sobic.006G136700, Sobic.006G138600, Sobic.006G138850, Sobic.006G141200, Sobic.006G142400, Sobic.006G142500, Sobic.006G143900, Sobic.006G144700, Sobic.006G146500, Sobic.006G146600, Sobic.006G147101, Sobic.006G147700, Sobic.006G148700, Sobic.006G149500, Sobic.006G152000, Sobic.006G152400, Sobic.006G152700, Sobic.006G153200, Sobic.006G155500, Sobic.006G156600,
Sobic.006G158332, Sobic.006G158600, Sobic.006G158900, Sobic.006G164300, Sobic.006G164500, Sobic.006G167400, Sobic.006G168300, Sobic.006G170100, Sobic.006G170700, Sobic.006G173100, Sobic.006G178400, Sobic.006G179300, Sobic.006G180300, Sobic.006G183800, Sobic.006G184300, Sobic.006G185300, Sobic.006G186400, Sobic.006G187000, Sobic.006G187401, Sobic.006G188500, Sobic.006G189300, Sobic.006G190900, Sobic.006G194300, Sobic.006G198000, Sobic.006G198200,
Sobic.006G201600, Sobic.006G202900, Sobic.006G206400, Sobic.006G206700, Sobic.006G210300, Sobic.006G210600, Sobic.006G211000, Sobic.006G215000, Sobic.006G215700, Sobic.006G216150, Sobic.006G216600, Sobic.006G216700, Sobic.006G217500, Sobic.006G218100, Sobic.006G218900, Sobic.006G219150, Sobic.006G219900, Sobic.006G221600, Sobic.006G221700, Sobic.006G221800, Sobic.006G222000, Sobic.006G223700, Sobic.006G223800, Sobic.006G224100, Sobic.006G225900,
Sobic.006G226000, Sobic.006G228100, Sobic.006G229200, Sobic.006G232200, Sobic.006G233700, Sobic.006G235500, Sobic.006G235700, Sobic.006G238500, Sobic.006G242300, Sobic.006G243300, Sobic.006G244200, Sobic.006G244800, Sobic.006G245200, Sobic.006G245300, Sobic.006G245800, Sobic.006G248801, Sobic.006G249800, Sobic.006G250000, Sobic.006G250100, Sobic.006G250500, Sobic.006G251701, Sobic.006G252100, Sobic.006G252200, Sobic.006G252400, Sobic.006G252532,
Sobic.006G254900, Sobic.006G256400, Sobic.006G261500, Sobic.006G261550, Sobic.006G263700, Sobic.006G263900, Sobic.006G266100, Sobic.006G266600, Sobic.006G266850, Sobic.006G267300, Sobic.006G268000, Sobic.006G269800, Sobic.006G270400, Sobic.006G271900, Sobic.006G272000, Sobic.006G273500, Sobic.006G274300, Sobic.006G274866, Sobic.006G275700, Sobic.006G275800, Sobic.006G276000, Sobic.006G277550, Sobic.006G277750, Sobic.006G278500, Sobic.006G278700
